LPS lipid A biosynthesis in Oligella urethralis DNF00040

Class: Bacterial outer membrane biogenesis. Proteins placed by automatic annotation (unreviewed entries).

Member: UDP-N-acetylglucosamine diphosphorylase (EC 2.7.7.23); glucosamine-1-phosphate N-acetyltransferase (EC 2.3.1.157). Genes: glmU (HMPREF2130_06215, A0A096BBK5)
  N-acetyl-alpha-D-glucosamine 1-phosphate + UTP + H(+) = UDP-N-acetyl-alpha-D-glucosamine + diphosphate [RHEA:13509]
  alpha-D-glucosamine 1-phosphate + acetyl-CoA = N-acetyl-alpha-D-glucosamine 1-phosphate + CoA + H(+) [RHEA:13725]
Member: UDP-3-O-(3-hydroxymyristoyl)glucosamine N-acyltransferase (EC 2.3.1.191). Genes: lpxD (HMPREF2130_08090, A0A095Z5K7)
  a UDP-3-O-[(3R)-3-hydroxyacyl]-alpha-D-glucosamine + a (3R)-hydroxyacyl-[ACP] = a UDP-2-N,3-O-bis[(3R)-3-hydroxyacyl]-alpha-D-glucosamine + holo-[ACP] + H(+) [RHEA:53836]
Member: lipid-A-disaccharide synthase (EC 2.4.1.182). Genes: lpxB (HMPREF2130_08075, A0A096AH21)
  a lipid X + a UDP-2-N,3-O-bis[(3R)-3-hydroxyacyl]-alpha-D-glucosamine = a lipid A disaccharide + UDP + H(+) [RHEA:67828]
